Pathway: Phosphonate and phosphinate metabolism - Reichenbachiella carrageenanivorans
KEGG pathway rcg00440
Organism: Reichenbachiella carrageenanivorans (Prokaryotes > Bacteria > Bacteroidota > Reichenbachiella)
Genes are placed on KEGG's reference pathway by orthology. The organism may not use every step.
Class: Metabolism > Metabolism of other amino acids

Natural products containing carbon-phosphorous bonds, so-called C-P compounds, are derivatives of phosphonate and phosphinate with substitution of alkyl group for hydrogen of phosphorus-hydrogen bonds. C-P compounds have been found in many organisms, but only protists and bacteria, mostly Actinobacteria, have biosynthetic capacity. A common reaction in the biosynthetic pathway is C-P bond forming reaction from phosphoenolpyruvate (PEP) to phosphonopyruvate (PnPy) catalyzed by PEP phosphomutase. 2-Aminoethylphosphonate (AEP) is the most abundant C-P compound in the natural world. AEP derivatives include phosphonoprotein, phosphonoglycan, and phosphonolipid. Other known C-P compounds are bioactive substances used in medicine (antibiotics) and agriculture (herbicide) such as fosfomycin, FR-33289, rhizocticin, and bialaphos.

Reactions:
- Phosphoenolpyruvate <=> 3-Phosphonopyruvate (R00661, EC 5.4.2.9). Catalysed by phosphoenolpyruvate phosphomutase / 2-hydroxyethylphosphonate cytidylyltransferase: aepX (N7E81_15220).
- 3-Phosphonopyruvate => Phosphonoacetaldehyde. 3-Phosphonopyruvate <=> Phosphonoacetaldehyde + CO2 (R04053, EC 4.1.1.82). Catalysed by phosphonopyruvate decarboxylase: aepY (N7E81_15225).
- alpha-D-Ribose 1,2-cyclic phosphate 5-phosphate => D-Ribose 1,5-bisphosphate. alpha-D-Ribose 1,2-cyclic phosphate 5-phosphate + H2O <=> D-Ribose 1,5-bisphosphate (R10205, EC 3.1.4.55). Catalysed by phosphoribosyl 1,2-cyclic phosphate phosphodiesterase: N7E81_14625.
- 2-Aminoethylphosphonate => Phosphonoacetaldehyde. 2-Aminoethylphosphonate + Pyruvate <=> Phosphonoacetaldehyde + L-Alanine (R04152, EC 2.6.1.37). Catalysed by 2-aminoethylphosphonate-pyruvate transaminase: N7E81_15230.
- 2-Aminoethylphosphonate => (2-Amino-1-hydroxyethyl)phosphonate. 2-Aminoethylphosphonate + 2-Oxoglutarate + Oxygen <=> (2-Amino-1-hydroxyethyl)phosphonate + Succinate + CO2 (R10724, EC 1.14.11.46). Catalysed by 2-aminoethylphosphonate dioxygenase: N7E81_15235.
